Pyridoxine 5'-phosphate biosynthesis in Quiscalus mexicanus

Class: Cofactor biosynthesis. Proteins placed by automatic annotation (unreviewed entries).

Sub-pathway: pyridoxine 5'-phosphate from D-erythrose 4-phosphate
Step 3 of 5: phosphoserine transaminase (EC 2.6.1.52). Genes: Psat1 (QUIMEX_R10851, A0A7L2EVB5)
  O-phospho-L-serine + 2-oxoglutarate = 3-phosphooxypyruvate + L-glutamate [RHEA:14329]
